# Protein homeostasis > proteolysis > serine-type peptidase activities > chloroplast Clp-type protease complex > adaptor component ClpF

Organism: Physcomitrium patens
Source: MapMan bin assignment (PLAZA 5.0)

Genes assigned to this bin (1):
- LOC112284199 (clp protease adapter protein ClpF, chloroplastic)

Identifier: 19.4.2.9.7
Parent bin: Protein homeostasis > proteolysis > serine-type peptidase activities > chloroplast Clp-type protease complex
